Path2Models BMID000000141266: Glucosinolate biosynthesis
Organism: Candida glabrata (strain ATCC 2001 / CBS 138 / JCM 3761 / NBRC 0622 / NRRL Y-65)
3 reactions and 2 genes.
The model assigns no subsystems; reactions are grouped by the KEGG pathway of their KEGG reaction, so a group may be only a fragment of its pathway. Arrows are two-way because the pipeline did not curate directions.

- 3-methyl-2-oxobutanoate + L-glutamate ⇌ L-valine zwitterion + 2-oxoglutarate in the intracellular. L-Valine:2-oxoglutarate aminotransferase (EC 2.6.1.42, 2.6.1.6), encoded by CAGL0F09207g or CAGL0M00176g. KEGG R01214.
- 2-oxoglutarate + L-isoleucine zwitterion ⇌ (S)-3-methyl-2-oxovalerate + L-glutamate in the intracellular. L-Isoleucine:2-oxoglutarate aminotransferase (EC 2.6.1.42, 2.6.1.67), encoded by CAGL0F09207g or CAGL0M00176g. KEGG R02199.
- 4-methyl-2-oxopentanoate + L-glutamate ⇌ L-leucine zwitterion + 2-oxoglutarate in the intracellular. L-Leucine:2-oxoglutarate aminotransferase (EC 2.6.1.42, 2.6.1.6, 2.6.1.67), encoded by CAGL0F09207g or CAGL0M00176g. KEGG R01090.

Genes: CAGL0F09207g, CAGL0M00176g